EMBL GEMs Pseudomonas formosensis JCM 18415: Amino Acid Metabolism
Organism: Pseudomonas formosensis JCM 18415
4 reactions and 4 genes.
The model file names no subsystems; reactions are grouped by the subsystem or pathway that their identifiers have in BiGG, VMH, KEGG or MetaCyc, so a group may be only a fragment of its pathway.

1. Carboxyspermidine dehydrogenase, EC 1.5.1.43
   L-Aspartate 4-semialdehyde + H+ + NADPH + Putrescine → H2O + NADP+ + Carboxyspermidine  (cytosol)
   Genes: WP_090539623.1

2. Carboxynorspermidine decarboxylase, EC 4.1.1.96
   H+ + Carboxyspermidine → CO2 + Spermidine  (cytosol)
   Genes: WP_090539621.1

3. Ornithine transacetylase, EC 2.3.1.35
   N2-Acetyl-L-ornithine + L-Glutamate ⇌ N-Acetyl-L-glutamate + Ornithine  (cytosol)
   Genes: WP_090540512.1

4. Phosphoserine:homoserine phosphotransferase
   L-Homoserine + O-Phospho-L-serine → O-Phospho-L-homoserine + L-Serine  (cytosol)
   Genes: WP_090539035.1